Path2Models BMID000000140833: Diterpenoid biosynthesis
Organism: Populus trichocarpa
17 reactions and 17 genes.
The model assigns no subsystems; reactions are grouped by the KEGG pathway of their KEGG reaction, so a group may be only a fragment of its pathway. Arrows are two-way because the pipeline did not curate directions.

reaction | equation | compartment | EC | gene rule | PMID
ent-Copalyl-diphosphate lyase | Geranylgeranyl diphosphate <=> ent-copalyl diphosphate | intracellular | 5.5.1.13 | POPTR_761211 or POPTR_798561 | -
ent-Copalyl-diphosphate diphosphate-lyase | diphosphate(3-) + ent-kaurene <=> ent-copalyl diphosphate | intracellular | 4.2.3.19 | POPTR_564162 | -
(gibberellin-1),2-oxoglutarate:oxygen oxidoreductase (2beta-hydroxylating) | CO(2) + succinate(2-) + GA29 <=> gibberellin A20(1-) + 2-oxoglutarate + dioxygen | intracellular | 1.14.11.-, 1.14.11.13 | POPTR_245496 or POPTR_409194 or POPTR_550316 or POPTR_723959 or POPTR_758699 or POPTR_765885 or POPTR_822902 | -
(gibberellin-44),2-oxoglutarate:oxygen oxidoreductase | CO(2) + gibberellin A20(1-) <=> gibberellin A19(2-) | intracellular | 1.14.11.12 | POPTR_773445 or POPTR_824891 | -
(Gibberellin-44),2-oxoglutarate:oxygen oxidoreductase | CO(2) + H2O + gibberellin A19(2-) + succinate(2-) <=> 2-oxoglutarate + GA44 (open lactone form) + dioxygen | intracellular | 1.14.11.12 | POPTR_773445 or POPTR_824891 | -
(gibberellin-44),2-oxoglutarate:oxygen oxidoreductase | CO(2) + succinate(2-) + GA44 (open lactone form) <=> 2-oxoglutarate + GA53 + dioxygen | intracellular | 1.14.11.-, 1.14.11.12 | POPTR_773445 or POPTR_824891 | -
(gibberellin-44),2-oxoglutarate:oxygen oxidoreductase | CO(2) + H2O + succinate(2-) + GA24 <=> 2-oxoglutarate + GA15 (open lactone form) + dioxygen | intracellular | 1.14.11.-, 1.14.11.12 | POPTR_773445 or POPTR_824891 | -
(gibberellin-44),2-oxoglutarate:oxygen oxidoreductase | CO(2) + succinate(2-) + GA15 (open lactone form) <=> 2-oxoglutarate + gibberellin A12(2-) + dioxygen | intracellular | 1.14.11.12 | POPTR_773445 or POPTR_824891 | -
ent-Kaur-16-en-19-oate,NADPH:oxygen oxidoreductase (hydroxylating) | H2O + gibberellin A12(2-) + NADP(+) <=> gibberellin A12 aldehyde(1-) + dioxygen + NADPH | intracellular | 1.14.13.79 | POPTR_571955 or POPTR_688380 | -
ent-Kaur-16-en-19-oate,NADPH:oxygen oxidoreductase (hydroxylating) | H(+) + ent-7alpha-hydroxykaur-16-en-19-oate + dioxygen + NADPH <=> gibberellin A12 aldehyde(1-) + 2 H2O + NADP(+) | intracellular | 1.14.13.79 | POPTR_571955 or POPTR_688380 | -
ent-Kaur-16-en-19-oate,NADPH:oxygen oxidoreductase (hydroxylating) | H(+) + dioxygen + NADPH + ent-kaur-16-en-19-oate <=> ent-7alpha-hydroxykaur-16-en-19-oate + H2O + NADP(+) | intracellular | 1.14.13.79 | POPTR_571955 or POPTR_688380 | -
ent-Kaur-16-en-19-oate,NADPH:oxygen oxidoreductase (hydroxylating) | H(+) + ent-7alpha-hydroxykaur-16-en-19-oate + dioxygen + NADPH <=> ent-6α, 7α-dihydroxykaur-16-en-19-oate + H2O + NADP(+) | intracellular | 1.14.13.79 | POPTR_571955 or POPTR_688380 | -
(Gibberellin-1),2-oxoglutarate:oxygen oxidoreductase (2beta-hydroxylating) | CO(2) + succinate(2-) + gibberellin A8 <=> gibberellin A1(1-) + 2-oxoglutarate + dioxygen | intracellular | 1.14.11.13 | POPTR_245496 or POPTR_409194 or POPTR_550316 or POPTR_723959 or POPTR_758699 or POPTR_765885 or POPTR_822902 | -
(gibberellin-1),2-oxoglutarate:oxygen oxidoreductase (2beta-hydroxylating) | CO(2) + succinate(2-) + GA51 <=> 2-oxoglutarate + gibberellin A9 + dioxygen | intracellular | 1.14.11.-, 1.14.11.13 | POPTR_245496 or POPTR_409194 or POPTR_550316 or POPTR_723959 or POPTR_758699 or POPTR_765885 or POPTR_822902 | -
(gibberellin-44),2-oxoglutarate:oxygen oxidoreductase | CO(2) + gibberellin A9 <=> GA24 | intracellular | 1.14.11.12 | POPTR_773445 or POPTR_824891 | -
(gibberellin-20),2-oxoglutarate:oxygen oxidoreductase (3beta-hydroxylating) | CO(2) + gibberellin A4 + succinate(2-) <=> 2-oxoglutarate + gibberellin A9 + dioxygen | intracellular | 1.14.11.-, 1.14.11.15 | POPTR_548646 or POPTR_578149 or POPTR_756811 | -
(gibberellin-1),2-oxoglutarate:oxygen oxidoreductase (2beta-hydroxylating) | CO(2) + succinate(2-) + GA34 <=> gibberellin A4 + 2-oxoglutarate + dioxygen | intracellular | 1.14.11.-, 1.14.11.13 | POPTR_245496 or POPTR_409194 or POPTR_550316 or POPTR_723959 or POPTR_758699 or POPTR_765885 or POPTR_822902 | -